Pathway: Galactose metabolism - Sodalis endosymbiont of Henestaris halophilus
KEGG pathway seny00052
Organism: Sodalis endosymbiont of Henestaris halophilus (Prokaryotes > Bacteria > Enterobacteria > Sodalis)
Genes are placed on KEGG's reference pathway by orthology. The organism may not use every step.
Only part of this genome's gene assignments is listed here.
Class: Metabolism > Carbohydrate metabolism

## Reactions
- D-Tagatose 6-phosphate <=> D-Tagatose 1,6-bisphosphate. D-Tagatose 6-phosphate + ATP <=> D-Tagatose 1,6-bisphosphate + ADP (R03236, EC 2.7.1.11). Catalysed by 6-phosphofructokinase 1: pfkA (HBA_0048).
- D-Tagatose 6-phosphate <=> D-Tagatose 1,6-bisphosphate. CTP + D-Tagatose 6-phosphate <=> CDP + D-Tagatose 1,6-bisphosphate (R03237, EC 2.7.1.11). Catalysed by 6-phosphofructokinase 1: pfkA.
- D-Tagatose 6-phosphate <=> D-Tagatose 1,6-bisphosphate. UTP + D-Tagatose 6-phosphate <=> UDP + D-Tagatose 1,6-bisphosphate (R03238, EC 2.7.1.11). Catalysed by 6-phosphofructokinase 1: pfkA.
- D-Tagatose 6-phosphate <=> D-Tagatose 1,6-bisphosphate. ITP + D-Tagatose 6-phosphate <=> IDP + D-Tagatose 1,6-bisphosphate (R03239, EC 2.7.1.11). Catalysed by 6-phosphofructokinase 1: pfkA.
- alpha-D-Glucose <=> alpha-D-Glucose 6-phosphate. ATP + alpha-D-Glucose <=> ADP + alpha-D-Glucose 6-phosphate (R01786, EC 2.7.1.2). Catalysed by glucokinase: glk (HBA_0798).
- D-Glucose 1-phosphate <=> UDP-glucose. UTP + D-Glucose 1-phosphate <=> Diphosphate + UDP-glucose (R00289, EC 2.7.7.9). Catalysed by UTP--glucose-1-phosphate uridylyltransferase: galU (HBA_0495).
- D-Glucose 1-phosphate <=> alpha-D-Glucose 6-phosphate (R00959, EC 5.4.2.2). Catalysed by phosphoglucomutase: pgm (HBA_0902).
